Lysine biosynthesis in Acidiphilium cryptum (strain JF-5)
Subsystem of Path2Models BMID000000141965, a genome-scale metabolic model of Acidiphilium cryptum (strain JF-5). It holds 16 reactions and 32 genes.
The model assigns no subsystems; reactions are grouped by the KEGG pathway of their KEGG reaction, so a group may be only a fragment of its pathway. Arrows are two-way because the pipeline did not curate directions.

- ATP + L-aspartate(1-) <=> 4-phosphonato-L-aspartic acid(2-) + ADP in the intracellular. ATP:L-aspartate 4-phosphotransferase (EC 2.7.2.4), encoded by Acry_1008 or Acry_3012 or MetaCyc_GHET_1023_MONOMER or MetaCyc_GHET_3066_MONOMER. KEGG R00480.
- H(+) + 4-phosphonato-L-aspartic acid(2-) + NADPH <=> L-aspartate 4-semialdehyde + NADP(+) + phosphate in the intracellular. L-Aspartate-4-semialdehyde:NADP+ oxidoreductase (phosphorylating) (EC 1.2.1.11), encoded by Acry_1717 or MetaCyc_GHET_1743_MONOMER. KEGG R02291.
- H(+) + NADH(2-) + L-aspartate 4-semialdehyde <=> L-homoserine zwitterion + NAD(+) in the intracellular. L-Homoserine:NAD+ oxidoreductase (EC 1.1.1.3), encoded by Acry_1298. KEGG R01773.
- H(+) + L-aspartate 4-semialdehyde + NADPH <=> L-homoserine zwitterion + NADP(+) in the intracellular. L-homoserine:NADP+ oxidoreductase (EC 1.1.1.3), encoded by Acry_1298 or MetaCyc_GHET_1317_MONOMER. KEGG R01775.
- H(+) + NADPH + (S)-2,3-dihydrodipicolinate <=> (S)-2,3,4,5-tetrahydrodipicolinate(2-) + NADP(+) in the intracellular. 2,3,4,5-Tetrahydrodipicolinate:NADP+ oxidoreductase (EC 1.3.1.26), encoded by Acry_1055. KEGG R04199.
- H(+) + NADH(2-) + (S)-2,3-dihydrodipicolinate <=> (S)-2,3,4,5-tetrahydrodipicolinate(2-) + NAD(+) in the intracellular. 2,3,4,5-Tetrahydrodipicolinate:NAD+ oxidoreductase (EC 1.3.1.26), encoded by Acry_1055. KEGG R04198.
- H2O + (S)-2,3,4,5-tetrahydrodipicolinate(2-) + succinyl-CoA(5-) <=> CoA + L-2-succinylamino-6-oxoheptanedioate(3-) in the intracellular. Succinyl-CoA:2,3,4,5-tetrahydropyridine-2,6-dicarboxylate N-succinyltransferase (EC 2.3.1.117), encoded by Acry_1530. KEGG R04365.
- L-2-succinylamino-6-oxoheptanedioate(3-) + L-glutamate <=> N-(3-carboxylatopropionyl)-LL-2,6-diaminopimelate(2-) + 2-oxoglutarate in the intracellular. N-Succinyl-L-2,6-diaminoheptanedioate:2-oxoglutarate amino-transferase (EC 2.6.1.17), encoded by Acry_2541 or MetaCyc_GHET_2589_MONOMER. KEGG R04475.
- succinate(2-) + (2S,6S)-2,6-diaminopimelic acid dizwitterion <=> N-(3-carboxylatopropionyl)-LL-2,6-diaminopimelate(2-) + H2O in the intracellular. N-Succinyl-LL-2,6-diaminoheptanedioate amidohydrolase (EC 3.5.1.18), encoded by Acry_1531 or MetaCyc_GHET_1552_MONOMER. KEGG R02734.
- H(+) + H2O + (S)-2,3,4,5-tetrahydrodipicolinate(2-) <=> (S)-2-amino-6-oxopimelate in the intracellular. R04336 (EC 3.5.99.-), no gene assigned. KEGG R04336.
- pyruvate + L-aspartate 4-semialdehyde <=> H(+) + H2O + (4S)-4-hydroxy-2,3,4,5-tetrahydro-(2S)-dipicolinate in the intracellular. L-aspartate-4-semialdehyde hydro-lyase [adding pyruvate and cyclizing; (2S,4S)-4-hydroxy-2,3,4,5-tetrahydrodipicolinate-forming] (EC 4.3.3.-, 4.3.3.7), encoded by Acry_0196 or Acry_1908 or Acry_2468 or Acry_2738 or MetaCyc_GHET_199_MONOMER or MetaCyc_GHET_1942_MONOMER or MetaCyc_GHET_2515_MONOMER or MetaCyc_GHET_2788_MONOMER. KEGG R10147.
- H(+) + UDP-N-acetylmuramoyl-L-alanyl-D-glutamyl-6-carboxy-L-lysyl-D-alanyl-D-alanine + ADP + phosphate <=> UDP-N-acetylmuramoyl-L-alanyl-D-gamma-glutamyl-meso-2,6-diaminoheptanedioate(4-) + ATP + D-alanyl-D-alanine in the intracellular. UDP-N-acetylmuramoyl-L-alanyl-D-glutamyl-meso-2,6-diaminoheptanedioate:D-alanyl-D-alanine ligase(ADP-forming) (EC 6.3.2.10, 6.3.2.15), encoded by Acry_0059 or MetaCyc_GHET_61_MONOMER. KEGG R04617.
- H(+) + UDP-N-acetylmuramoyl-L-alanyl-D-gamma-glutamyl-meso-2,6-diaminoheptanedioate(4-) + ADP + phosphate <=> ATP + meso-2,6-diaminopimelic acid dizwitterion + UDP-N-acetylmuramoyl-L-alanyl-D-glutamate(4-) in the intracellular. UDP-N-acetylmuramoyl-L-alanyl-D-glutamate:(L)-meso-2,6-diaminoheptanedioate gamma-ligase (ADP-forming) (EC 6.3.2.13), encoded by Acry_0058 or MetaCyc_GHET_60_MONOMER. KEGG R02788.
- (2S,6S)-2,6-diaminopimelic acid dizwitterion <=> meso-2,6-diaminopimelic acid dizwitterion in the intracellular. LL-2,6-Diaminoheptanedioate 2-epimerase (EC 5.1.1.7), encoded by Acry_2498 or MetaCyc_GHET_2546_MONOMER. KEGG R02735.
- H(+) + meso-2,6-diaminopimelic acid dizwitterion <=> CO(2) + L-lysinium(1+) in the intracellular. meso-2,6-diaminoheptanedioate carboxy-lyase (L-lysine-forming) (EC 4.1.1.20), encoded by Acry_0744 or MetaCyc_GHET_756_MONOMER or MetaCyc_GHET_2218_MONOMER. KEGG R00451.
- H2O + but-1-ene-1,2,4-tricarboxylate <=> (2R)-homocitrate in the intracellular. 2-Hydroxybutane-1,2,4-tricarboxylate hydro-lyase (EC 4.2.1.114, 4.2.1.36, 4.2.1.79), encoded by Acry_0212. KEGG R03444.

Genes: Acry_1008, Acry_3012, MetaCyc_GHET_1023_MONOMER, MetaCyc_GHET_3066_MONOMER, Acry_1717, MetaCyc_GHET_1743_MONOMER, Acry_1298, MetaCyc_GHET_1317_MONOMER, Acry_0059, MetaCyc_GHET_61_MONOMER, Acry_0196, Acry_1908, Acry_2468, Acry_2738, MetaCyc_GHET_199_MONOMER, MetaCyc_GHET_1942_MONOMER, MetaCyc_GHET_2515_MONOMER, MetaCyc_GHET_2788_MONOMER, Acry_1055, Acry_1530, Acry_2541, MetaCyc_GHET_2589_MONOMER, Acry_1531, MetaCyc_GHET_1552_MONOMER, Acry_2498, MetaCyc_GHET_2546_MONOMER, Acry_0744, MetaCyc_GHET_756_MONOMER, MetaCyc_GHET_2218_MONOMER, Acry_0058, MetaCyc_GHET_60_MONOMER, Acry_0212